Organism: Ideonella livida. Proteins placed by automatic annotation (unreviewed entries).

Sub-pathway: cob(II)yrinate a,c-diamide from precorrin-2 (aerobic route)
Step 1 of 10: precorrin-2 C(20)-methyltransferase (EC 2.1.1.130). Genes: cobI (G3A44_08930, A0A7C9PHA2)
  precorrin-2 + S-adenosyl-L-methionine = precorrin-3A + S-adenosyl-L-homocysteine + H(+) [RHEA:16841]

Sub-pathway: cob(II)yrinate a,c-diamide from sirohydrochlorin (anaerobic route)
Step 6 of 10: cobalt-precorrin-5B (C(1))-methyltransferase (EC 2.1.1.195). Genes: cbiD (G3A44_08920, A0A7C9PHD3)
  Co-precorrin-5B + S-adenosyl-L-methionine = Co-precorrin-6A + S-adenosyl-L-homocysteine [RHEA:26285]

Sub-pathway: adenosylcobalamin from cob(II)yrinate a,c-diamide
Step 2 of 7: corrinoid adenosyltransferase (EC 2.5.1.17). Genes: cobO (G3A44_08870, A0A7C9TIK0)
  2 cob(II)yrinate a,c diamide + reduced [electron-transfer flavoprotein] + 2 ATP = 2 adenosylcob(III)yrinate a,c-diamide + 2 triphosphate + oxidized [electron-transfer flavoprotein] + 3 H(+) [RHEA:11528]
  2 cob(II)alamin + reduced [electron-transfer flavoprotein] + 2 ATP = 2 adenosylcob(III)alamin + 2 triphosphate + oxidized [electron-transfer flavoprotein] + 3 H(+) [RHEA:28671]
Step 5 of 7: adenosylcobinamide-phosphate guanylyltransferase (EC 2.7.7.62); adenosylcobinamide kinase (EC 2.7.1.156). Genes: cobU (G3A44_08960, A0A7C9TIU8)
  adenosylcob(III)inamide phosphate + GTP + H(+) = adenosylcob(III)inamide-GDP + diphosphate [RHEA:22712]
  adenosylcob(III)inamide + ATP = adenosylcob(III)inamide phosphate + ADP + H(+) [RHEA:15769]
  adenosylcob(III)inamide + GTP = adenosylcob(III)inamide phosphate + GDP + H(+) [RHEA:15765]
Step 7 of 7: adenosylcobinamide-GDP ribazoletransferase (EC 2.7.8.26). Genes: cobS (G3A44_08890, A0A7C9TJV2)
  alpha-ribazole 5'-phosphate + adenosylcob(III)inamide-GDP = adenosylcob(III)alamin 5'-phosphate + GMP + H(+) [RHEA:23560]
  alpha-ribazole + adenosylcob(III)inamide-GDP = adenosylcob(III)alamin + GMP + H(+) [RHEA:16049]

Not placed at a step:
Other members. Genes: cobQ (G3A44_09050, A0A7C9PGJ1), G3A44_08915 (A0A7C9PGT1), cbiE (G3A44_08925, A0A7C9PH81), cobJ (G3A44_08940, A0A7C9PHN9), cobD (G3A44_08880, A0A7C9TJN8), cobM (G3A44_08905, A0A7C9TL21), cobD (G3A44_14130, A0A7C9TLJ2)

Pathway: adenosylcobalamin biosynthesis (cofactor biosynthesis) in Ideonella livida.
